Cell cycle organisation > cell cycle control > regulation > regulatory factor (FBL17)
Oryza sativa Kitaake, MapMan bin assignment (PLAZA 5.0)

Identifier: 13.1.2.5
Parent bin: Cell cycle organisation > cell cycle control > regulation

Genes assigned to this bin (2):
- OsKitaake03g264700
- OsKitaake12g201600
